AGORA2 Methanobrevibacter ruminantium M1: Glutamate metabolism
Organism: Methanobrevibacter ruminantium M1
7 reactions and 6 genes.
Reactions are grouped by the subsystem they have in other AGORA2 strains.

- D-Glutamate <-> L-glutamate in the cytoplasm. glutamate racemase (EC 5.1.1.3), encoded by g.224117.CDS.391.
- ATP + L-glutamate + Ammonium -> ADP + L-glutamine + H+ + phosphate in the cytoplasm. Glutamine Synthetase (EC 6.3.1.2), encoded by g.224117.CDS.54 or g.224117.CDS.2012.
- 2 L-glutamate + NADP+ <-> 2-Oxoglutarate + L-glutamine + H+ + NADPH in the cytoplasm. L-Glutamate:NADP+ oxidoreductase (transaminating) (EC 1.4.1.13), encoded by (g.224117.CDS.2085 or g.224117.CDS.553) and unknown gene.
- L-glutamate + H2O + NADP+ <-> 2-Oxoglutarate + H+ + NADPH + Ammonium in the cytoplasm. glutamate dehydrogenase (NADP) (EC 1.4.1.4), encoded by g.224117.CDS.1489.
- 2-Oxoglutarate + L-glutamine + H+ + NADH -> 2 L-glutamate + NAD+ in the cytoplasm. glutamate synthase (NADH2) (EC 1.4.1.13), no gene assigned.
- L-glutamate + H2O + NAD+ -> 2-Oxoglutarate + H+ + NADH + Ammonium in the cytoplasm. glutamate dehydrogenase (NAD) (EC 1.4.1.4), no gene assigned.
- 2-Oxoglutarate + L-glutamine + H+ + NADPH -> 2 L-glutamate + NADP+ in the cytoplasm. glutamate synthase (NADPH) (EC 1.4.1.13), no gene assigned.